Organism: Escherichia coli O157 H7 str Sakai, genome GCF_000008865.2 (Gammaproteobacteria); 6 of 8 orthologous groups of one pathway present.

- UbiE, Ubiquinone/menaquinone biosynthesis C-methylase UbiE/MenG (COG2226): ECs_0206 (NP_308233.1, 256 aa), ECs_0209 (NP_308236.2, 240 aa), ECs_0855 (NP_308882.1, 251 aa), ECs_2532 (NP_310559.1, 269 aa), ECs_2580 (NP_310607.1, 247 aa), ECs_4763 (NP_312790.1, 251 aa)
- BioF, 7-keto-8-aminopelargonate synthetase (COG0156; EC 2.3.1.47): ECs_0854 (NP_308881.1, 384 aa), ECs_4495 (NP_312522.1, 398 aa)
- BioA, Adenosylmethionine-8-amino-7-oxononanoate aminotransferase (COG0161; EC 2.6.1.62): ECs_0852 (NP_308879.1, 429 aa)
- BioD, Dethiobiotin synthetase (COG0132; EC 6.3.3.3): ECs_0856 (NP_308883.1, 225 aa), ECs_2299 (NP_310326.2, 231 aa)
- BioB, Biotin synthase (COG0502; EC 2.8.1.6): ECs_0853 (NP_308880.1, 346 aa)
- BirA2, Biotin-protein ligase (COG0340; EC 6.3.4.15): ECs_4900 (NP_312927.1, 321 aa)
Not found in this genome: CypX (COG2124), BioW (COG1424)

Pathway or system: Biotin biosynthesis.
